Organism: Zea mays CML103
Source: MaizeGDB_E2P2_CML103 E2P2 pathway table (computationally predicted pathway/genome database)

Steps:
1. a (2R,3S,4S)-leucoanthocyanidin + 2-oxoglutarate + dioxygen + H+ => an anthocyanidin with a 3-hydroxy group + succinate + CO2 + 2 H2O (EC 1.14.11.19)
   no enzyme is linked to this step in the database
2. an anthocyanidin with a 3-hydroxy group + 2 NAD(P)H + H+ => a (2R,3R)-flavan-3-ol + 2 NAD(P)+ (EC 1.3.1.77)
   enzyme: anthocyanidin reductase [(2R,3R)-flavan-3-ol-forming], encoded by Zm00021ab332450
3. a (2R,3R)-flavan-3-ol + UDP-α-D-glucose => a (2R,3R)-flavan-3-ol-3'-O-glucoside + UDP + H+ (EC 2.4.1)
   no enzyme is linked to this step in the database
4. a (2R,3S,4S)-leucoanthocyanidin + NADPH + H+ => a (2R,3S)-flavan-3-ol + NADP+ + H2O (EC 1.17.1.3)
   no enzyme is linked to this step in the database
5. a (2R,3S)-flavan-3-ol + UDP-α-D-glucose => a (2R,3S)-flavan-3-ol-3'-O-glucoside + UDP + H+ (EC 2.4.1)
   no enzyme is linked to this step in the database
6. a (2R,3R)-flavan-3-ol-3'-O-glucoside + a (2R,3S)-flavan-3-ol-3'-O-glucoside + dioxygen => a proanthocyanidin + 2 H2O + 2 β-D-glucopyranose
   no enzyme is linked to this step in the database
   follows step 3

Genes (1): Zm00021ab332450

Pathway name: proanthocyanidins biosynthesis from flavanols

Identifier: PWY-641
Pathway class: Proanthocyanidin Biosynthesis
Linked pathways: an anthocyanidin -> anthocyanin biosynthesis; (2R,3S,4S)-leucocyanidin -> leucopelargonidin and leucocyanidin biosynthesis; (2R,3S,4S)-leucopelargonidin -> leucopelargonidin and leucocyanidin biosynthesis
Evidence in the reference record: experimental
References: PMID 12376625, 12368498, 11549766, 11283341

Summary (from the reference record of this pathway):
Proanthocyanin biosynthesis occurs in Arabidopsis mainly in the seed coat. Proanthocyanidin is a condensed tannin, or polymeric flavonol.
